MapMan bin: RNA processing > RNA surveillance > exosome complex > associated co-factor activities > Nuclear Exosome Targeting (NEXT) activation complex
Species: Medicago truncatula
Database: MapMan bin assignment (PLAZA 5.0)
Identifier: 16.4.1.2.3
Parent bin: RNA processing > RNA surveillance > exosome complex > associated co-factor activities
Child terms with annotated genes: RNA processing > RNA surveillance > exosome complex > associated co-factor activities > Nuclear Exosome Targeting (NEXT) activation complex > RNA helicase component MTR4/HEN2 (3); RNA processing > RNA surveillance > exosome complex > associated co-factor activities > Nuclear Exosome Targeting (NEXT) activation complex > component RBM7 (1); RNA processing > RNA surveillance > exosome complex > associated co-factor activities > Nuclear Exosome Targeting (NEXT) activation complex > component ZCCHC8 (1)

RNA processing > RNA surveillance > exosome complex > associated co-factor activities > Nuclear Exosome Targeting (NEXT) activation complex > RNA helicase component MTR4/HEN2 (3):
Medtr8g101340, Medtr7g080730, Medtr5g069360

RNA processing > RNA surveillance > exosome complex > associated co-factor activities > Nuclear Exosome Targeting (NEXT) activation complex > component RBM7 (1):
Medtr1g096170

RNA processing > RNA surveillance > exosome complex > associated co-factor activities > Nuclear Exosome Targeting (NEXT) activation complex > component ZCCHC8 (1):
Medtr6g016990
